Pathway: Integrated stress response (ISR) signaling pathway - Aquisphaera giovannonii
KEGG pathway agv04156
Organism: Aquisphaera giovannonii (Prokaryotes > Bacteria > Planctomycetota > Aquisphaera)
Projected from a reference pathway through KEGG orthologs, so not all of it need apply to this organism.
Class: Cellular Processes > Cell growth and death

[Genes]
* dnaK_3 (OJF2_65350): molecular chaperone DnaK [K04043]
* dnaK_4 (OJF2_65360): molecular chaperone DnaK [K04043]
* dnaK_5 (OJF2_69380): molecular chaperone DnaK [K04043]
* groL_1 (OJF2_27920): 60 kDa chaperonin [K04077; EC 5.6.1.7]
* groL_2 (OJF2_52430): 60 kDa chaperonin [K04077; EC 5.6.1.7]
* groL_3 (OJF2_52450): 60 kDa chaperonin [K04077; EC 5.6.1.7]
* htpG_1 (OJF2_09240): molecular chaperone HtpG [K04079]
* htpG_2 (OJF2_64090): molecular chaperone HtpG [K04079]
